# Glycerophospholipid metabolism - Plasmodium malariae
KEGG pathway pmal00564
Organism: Plasmodium malariae (Eukaryotes > Protists > Alveolates > Apicomplexans)
Genes are placed on KEGG's reference pathway by orthology. The organism may not use every step.
Class: Metabolism > Lipid metabolism

Phosphatidylethanolamine (PE) biosynthesis, ethanolamine => PE (module M00092, complete in this genome):
Step 1: Ethanolamine => Ethanolamine phosphate. ATP + Ethanolamine <=> ADP + Ethanolamine phosphate (R01468, EC 2.7.1.82). Catalysed by ethanolamine kinase: PMUG01_09033800.
Step 2: Ethanolamine phosphate => CDP-ethanolamine. CTP + Ethanolamine phosphate <=> Diphosphate + CDP-ethanolamine (R02038, EC 2.7.7.14). Catalysed by ethanolamine-phosphate cytidylyltransferase: PMUG01_12017200.
Step 3: CDP-ethanolamine => Phosphatidylethanolamine. CDP-ethanolamine + 1,2-Diacyl-sn-glycerol <=> CMP + Phosphatidylethanolamine (R02057, EC 2.7.8.1). Catalysed by ethanolaminephosphotransferase: CEPT (PMUG01_11035300).

Phosphatidylcholine (PC) biosynthesis, choline => PC (module M00090, partly present):
Step 1: Choline => Choline phosphate. ATP + Choline <=> ADP + Choline phosphate (R01021, EC 2.7.1.32). Catalysed by choline kinase: CK (PMUG01_13056500).
Step 2: Choline phosphate => CDP-choline. CTP + Choline phosphate <=> Diphosphate + CDP-choline (R01890, EC 2.7.7.15). Catalysed by choline-phosphate cytidylyltransferase: PMUG01_14033300.
Step 3: CDP-choline => Phosphatidylcholine. Reaction R01321. No gene is listed for this step.

Phosphatidylethanolamine (PE) biosynthesis, PA => PS => PE (module M00093, partly present):
Step 1: Phosphatidate => CDP-diacylglycerol. CTP + Phosphatidate <=> Diphosphate + CDP-diacylglycerol (R01799, EC 2.7.7.41). Catalysed by phosphatidate cytidylyltransferase: CDS (PMUG01_13048500).
Step 2: CDP-diacylglycerol => Phosphatidylserine. Reaction R01800. No gene is listed for this step.
Step 3: Phosphatidylserine => Phosphatidylethanolamine. Phosphatidylserine <=> Phosphatidylethanolamine + CO2 (R02055, EC 4.1.1.65). Catalysed by phosphatidylserine decarboxylase: PSD (PMUG01_07039400).

Further reactions:
* Phosphatidate => 1,2-Diacyl-sn-glycerol. Phosphatidate + H2O <=> 1,2-Diacyl-sn-glycerol + Orthophosphate (R02239, EC 3.1.3.4). Catalysed by phosphatidate phosphatase LPIN: PMUG01_08053000.
* 1,2-Diacyl-sn-glycerol => Phosphatidate. ATP + 1,2-Diacyl-sn-glycerol <=> ADP + Phosphatidate (R02240, EC 2.7.1.107). Catalysed by diacylglycerol kinase (ATP): DGK1 (PMUG01_07042200), PMUG01_12045500.
* Phosphatidylcholine => 1-Acyl-sn-glycero-3-phosphocholine. Phosphatidylcholine + Sterol <=> 1-Acyl-sn-glycero-3-phosphocholine + Steryl ester (R02114, EC 2.3.1.43). Catalysed by lecithin-cholesterol acyltransferase: PMUG01_11034300.
* sn-Glycerol 3-phosphate <=> Glycerone phosphate. sn-Glycerol 3-phosphate + NAD+ <=> Glycerone phosphate + NADH + H+ (R00842, EC 1.1.1.8). Catalysed by glycerol-3-phosphate dehydrogenase (NAD+): PMUG01_09024100, PMUG01_14051000.
* sn-Glycerol 3-phosphate <=> Glycerone phosphate. sn-Glycerol 3-phosphate + FAD <=> Glycerone phosphate + FADH2 (R00848, EC 1.1.5.3). Catalysed by glycerol-3-phosphate dehydrogenase: PMUG01_08049800.
* sn-Glycerol 3-phosphate => 1-Acyl-sn-glycerol 3-phosphate. sn-Glycerol 3-phosphate + Acyl-CoA <=> 1-Acyl-sn-glycerol 3-phosphate + CoA (R00851, EC 2.3.1.15). Catalysed by glycerol-3-phosphate O-acyltransferase: G3PAT (PMUG01_14034900); glycerol-3-phosphate O-acyltransferase / dihydroxyacetone phosphate acyltransferase: GAT (PMUG01_14047400).
* Phosphatidylethanolamine => Ethanolamine phosphate + 1,2-Diacyl-sn-glycerol. Phosphatidylethanolamine + H2O <=> 1,2-Diacyl-sn-glycerol + Ethanolamine phosphate (R02052, EC 3.1.4.62). Catalysed by ceramide phosphoethanolamine synthase / phosphatidylethanolamine phospholipase C: SMS1 (PMUG01_11038600).
* Ethanolamine phosphate => N-Methylethanolamine phosphate. S-Adenosyl-L-methionine + Ethanolamine phosphate <=> S-Adenosyl-L-homocysteine + N-Methylethanolamine phosphate (R02037, EC 2.1.1.103). Catalysed by phosphoethanolamine N-methyltransferase: PMUG01_12021900.
* N-Methylethanolamine phosphate => Phosphodimethylethanolamine. S-Adenosyl-L-methionine + N-Methylethanolamine phosphate <=> S-Adenosyl-L-homocysteine + Phosphodimethylethanolamine (R06868, EC 2.1.1.103). Catalysed by phosphoethanolamine N-methyltransferase: PMUG01_12021900.
* Phosphodimethylethanolamine => Choline phosphate. S-Adenosyl-L-methionine + Phosphodimethylethanolamine <=> S-Adenosyl-L-homocysteine + Choline phosphate (R06869, EC 2.1.1.103). Catalysed by phosphoethanolamine N-methyltransferase: PMUG01_12021900.
* Phosphatidylethanolamine => Phosphatidylserine. Phosphatidylethanolamine + L-Serine <=> Phosphatidylserine + Ethanolamine (R07376, EC 2.7.8.29). Catalysed by phosphatidylserine synthase 2: PMUG01_11019400.
* CDP-diacylglycerol => Phosphatidylglycerophosphate. CDP-diacylglycerol + sn-Glycerol 3-phosphate <=> CMP + Phosphatidylglycerophosphate (R01801, EC 2.7.8.5). Catalysed by CDP-diacylglycerol---glycerol-3-phosphate 3-phosphatidyltransferase: PGPS (PMUG01_05025900).
* Phosphatidylglycerol => Cardiolipin. 2 Phosphatidylglycerol <=> Cardiolipin + Glycerol (R07390, EC 2.7.8.-). Catalysed by cardiolipin synthase A/B: CLS (PMUG01_11053400).
* CDP-diacylglycerol => 1-Phosphatidyl-D-myo-inositol. CDP-diacylglycerol + myo-Inositol <=> CMP + 1-Phosphatidyl-D-myo-inositol (R01802, EC 2.7.8.11). Catalysed by CDP-diacylglycerol--inositol 3-phosphatidyltransferase: PMUG01_14032300.

Modules complete in this genome:
* Phosphatidylethanolamine (PE) biosynthesis, ethanolamine => PE (M00092)
